GMP biosynthesis in Martinezella lusitana

Class: Purine metabolism. Proteins placed by automatic annotation (unreviewed entries).

Sub-pathway: GMP from XMP (L-Gln route)
Step 1 of 1: GMP synthase (glutamine-hydrolyzing) (EC 6.3.5.2). Genes: guaA (GA0061101_108221, A0A1C3W5L6), guaA (GR212_03035, A0A6L9TYU2), guaA (GGD46_003671, A0A7X0IVC4)
  XMP + L-glutamine + ATP + H2O = GMP + L-glutamate + AMP + diphosphate + 2 H(+) [RHEA:11680]
